Organism: Oryza sativa ssp. japonica
Source: MapMan bin assignment (PLAZA 5.0)

Genes assigned to this bin (1):
- LOC4348897 (uncharacterized LOC4348897)

MapMan bin: Protein translocation > nucleus > nucleocytoplasmic transport > cargo receptor activities > transport karyopherin (XPO4)
Identifier: 23.5.1.2.12
Parent bin: Protein translocation > nucleus > nucleocytoplasmic transport > cargo receptor activities
